Tyrosine metabolism - Marvinbryantia formatexigens
KEGG pathway mfor00350
Organism: Marvinbryantia formatexigens (Prokaryotes > Bacteria > Clostridia > Marvinbryantia)
The steps and any description are KEGG's general ones. This genome's genes are matched to them by orthology.
Only part of this genome's gene assignments is listed here.
Class: Metabolism > Amino acid metabolism

[Reactions]
  L-Tyrosine <=> 3-(4-Hydroxyphenyl)pyruvate. L-Tyrosine + 2-Oxoglutarate <=> 3-(4-Hydroxyphenyl)pyruvate + L-Glutamate (R00734, EC 2.6.1.1, 2.6.1.9). Catalysed by histidinol-phosphate aminotransferase: hisC (NQ534_16310); aspartate aminotransferase: NQ534_16305.
  3,4-Dihydroxyphenylethyleneglycol <=> 3,4-Dihydroxymandelaldehyde. 3,4-Dihydroxyphenylethyleneglycol + NAD+ <=> 3,4-Dihydroxymandelaldehyde + NADH + H+ (R04880, EC 1.1.1.1). Catalysed by alcohol dehydrogenase: NQ534_09940.
